A KEGG organism pathway
Organism: Kineothrix sedimenti (Prokaryotes > Bacteria > Clostridia > Kineothrix)
Derived from the reference map by orthology, which does not show that the pathway is active here.
Only part of this genome's gene assignments is listed here.

## Reactions
- 2,5-Diamino-6-(5-phospho-D-ribosylamino)pyrimidin-4(3H)-one => 5-Amino-6-(5'-phosphoribosylamino)uracil. 2,5-Diamino-6-(5-phospho-D-ribosylamino)pyrimidin-4(3H)-one + H2O <=> 5-Amino-6-(5'-phosphoribosylamino)uracil + Ammonia (R03459, EC 3.5.4.26). Catalysed by diaminohydroxyphosphoribosylaminopyrimidine deaminase / 5-amino-6-(5-phosphoribosylamino)uracil reductase: ribD (V6984_06530).
- 5-Amino-6-(5'-phosphoribosylamino)uracil => 5-Amino-6-(5'-phospho-D-ribitylamino)uracil. 5-Amino-6-(5'-phospho-D-ribitylamino)uracil + NADP+ <=> 5-Amino-6-(5'-phosphoribosylamino)uracil + NADPH + H+ (R03458, EC 1.1.1.193). Catalysed by diaminohydroxyphosphoribosylaminopyrimidine deaminase / 5-amino-6-(5-phosphoribosylamino)uracil reductase: ribD.
- 5-Amino-6-(1-D-ribitylamino)uracil + L-3,4-Dihydroxybutan-2-one 4-phosphate => 6,7-Dimethyl-8-(D-ribityl)lumazine. 5-Amino-6-(1-D-ribitylamino)uracil + L-3,4-Dihydroxybutan-2-one 4-phosphate <=> 6,7-Dimethyl-8-(D-ribityl)lumazine + 2 H2O + Orthophosphate (R04457, EC 2.5.1.78). Catalysed by 6,7-dimethyl-8-ribityllumazine synthase: ribE (V6984_06545).
- Prenol => Dimethylallyl phosphate. Prenol + ATP <=> Dimethylallyl phosphate + ADP (R12897, EC 2.7.1.-). Catalysed by hydroxyethylthiazole kinase: thiM (V6984_10775).

The pathway described above: Riboflavin metabolism - Kineothrix sedimenti
KEGG pathway ksi00740
Class: Metabolism > Metabolism of cofactors and vitamins
